GMP biosynthesis in Aquariibacter albus

Class: Purine metabolism. Proteins placed by automatic annotation (unreviewed entries).

Sub-pathway: GMP from XMP (L-Gln route)
Step 1 of 1: GMP synthase (glutamine-hydrolyzing) (EC 6.3.5.2). Genes: guaA (H4F90_10795, A0A839HIM5)
  XMP + L-glutamine + ATP + H2O = GMP + L-glutamate + AMP + diphosphate + 2 H(+) [RHEA:11680]
